Folate biosynthesis in Roseobacter litoralis Och 149

Genome GCF_000154785.2 (Alphaproteobacteria); 6 of 9 orthologous groups present.

- FolE2, GTP cyclohydrolase II (COG1469; EC 3.5.4.16): RLO149_RS04990 (WP_013960984.1, 367 aa)
  GTP + H2O = 7,8-dihydroneopterin 3'-triphosphate + formate + H(+)
- FolB, Dihydroneopterin aldolase (COG1539; EC 4.1.2.25): RLO149_RS05035 (WP_013960993.1, 307 aa)
  7,8-dihydroneopterin = 6-hydroxymethyl-7,8-dihydropterin + glycolaldehyde
- FolK, 7,8-dihydro-6-hydroxymethylpterin-pyrophosphokinase (COG0801; EC 2.7.6.3): RLO149_RS16660 (WP_245538182.1, 199 aa)
  6-hydroxymethyl-7,8-dihydropterin + ATP = (7,8-dihydropterin-6-yl)methyl diphosphate + AMP + H(+)
- FolP, Dihydropteroate synthase (COG0294; EC 2.5.1.15): RLO149_RS05040 (WP_085977358.1, 337 aa)
  (7,8-dihydropterin-6-yl)methyl diphosphate + 4-aminobenzoate = 7,8-dihydropteroate + diphosphate
- FolC, Folylpolyglutamate synthase/Dihydrofolate synthase (COG0285; EC 6.3.2.12;EC 6.3.2.17): RLO149_RS20670 (WP_013964033.1, 424 aa)
  7,8-dihydropteroate + L-glutamate + ATP = 7,8-dihydrofolate + ADP + phosphate + H(+); (6S)-5,6,7,8-tetrahydrofolyl-(gamma-L-Glu)(n) + L-glutamate + ATP = (6S)-5,6,7,8-tetrahydrofolyl-(gamma-L-Glu)(n+1) + ADP + phosphate + H(+)
- FolA, Dihydrofolate reductase (COG0262; EC 1.5.1.3): RLO149_RS04685 (WP_044025207.1, 159 aa)
  (6S)-5,6,7,8-tetrahydrofolate + NADP(+) = 7,8-dihydrofolate + NADPH + H(+)
Not found in this genome: FolE (COG0302), NIF3 (COG0327), PhoA (COG1785)
